Organism: Nannizzia gypsea CBS 118893. Proteins placed by automatic annotation (unreviewed entries).

Other members. Genes: MGYG_01917 (E5QYP0)

Pathway: iron-sulfur cluster biosynthesis (cofactor biosynthesis) in Nannizzia gypsea CBS 118893.
